Acetyl-CoA biosynthesis in Paenibacillus ginsengarvi

Class: Metabolic intermediate biosynthesis. Proteins placed by automatic annotation (unreviewed entries).

Sub-pathway: acetyl-CoA from acetate
Step 1 of 2: acetate kinase (EC 2.7.2.1). Genes: ackA (D7M11_28535, A0A3B0BIQ0)
  acetate + ATP = acetyl phosphate + ADP [RHEA:11352]
